# Solute transport > carrier-mediated transport > BART superfamily > AEC family > auxin transporter (PILS)

Organism: Oropetium thomaeum
Source: MapMan bin assignment (PLAZA 5.0)

Genes assigned to this bin (4):
Ot_Chr1_g02722, Ot_Chr2_g05495, Ot_Chr2_g06443, Ot_Chr3_g18684

Identifier: 24.2.5.2.2
Parent bin: Solute transport > carrier-mediated transport > BART superfamily > AEC family
